Pathway: Nucleotide excision repair - Chiloscyllium punctatum (brownbanded bambooshark)
KEGG pathway cpun03420
Organism: Chiloscyllium punctatum (brownbanded bambooshark) (Eukaryotes > Animals > other Vertebrates > Cartilaginous fishes)
Genes are placed on KEGG's reference pathway by orthology. The organism may not use every step.
Class: Genetic Information Processing > Replication and repair

Nucleotide excision repair (NER) is a mechanism to recognize and repair bulky DNA damage caused by compounds, environmental carcinogens, and exposure to UV-light. In humans hereditary defects in the NER pathway are linked to at least three diseases: xeroderma pigmentosum (XP), Cockayne syndrome (CS), and trichothiodystrophy (TTD). The repair of damaged DNA involves at least 30 polypeptides within two different sub-pathways of NER known as transcription-coupled repair (TCR-NER) and global genome repair (GGR-NER). TCR refers to the expedited repair of lesions located in the actively transcribed strand of genes by RNA polymerase II (RNAP II). In GGR-NER the first step of damage recognition involves XPC-hHR23B complex together with XPE complex (in prokaryotes, uvrAB complex). The following steps of GGR-NER and TCR-NER are similar.

## Genes
- cdk7 (140496380): cyclin-dependent kinase 7 [K02202; EC 2.7.11.22, 2.7.11.23]
- pole (140488159): DNA polymerase epsilon subunit 1 [K02324; EC 2.7.7.7]
- pole2 (140476220): DNA polymerase epsilon subunit 2 [K02325; EC 2.7.7.7]
- pole3 (140469660): DNA polymerase epsilon subunit 3 [K02326; EC 2.7.7.7]
- pold1 (140489322): DNA polymerase delta subunit 1 [K02327; EC 2.7.7.7]
- pold2 (140459683): DNA polymerase delta subunit 2 [K02328]
- polr2a (140492638): DNA-directed RNA polymerase II subunit RPB1 [K03006; EC 2.7.7.6]
- polr2l (140489374): DNA-directed RNA polymerases I, II, and III subunit RPABC5 [K03007]
- polr2j (140491351): DNA-directed RNA polymerase II subunit RPB11 [K03008]
- polr2k (140477206): DNA-directed RNA polymerases I, II, and III subunit RPABC4 [K03009]
- polr2b (140485641): DNA-directed RNA polymerase II subunit RPB2 [K03010; EC 2.7.7.6]
- polr2c (140453134): DNA-directed RNA polymerase II subunit RPB3 [K03011]
- polr2d (140479137): DNA-directed RNA polymerase II subunit RPB4 [K03012]
- polr2eb (140494683): DNA-directed RNA polymerases I, II, and III subunit RPABC1 [K03013]
- polr2f (140489392): DNA-directed RNA polymerases I, II, and III subunit RPABC2 [K03014]
- polr2g (140457105): DNA-directed RNA polymerase II subunit RPB7 [K03015]
- polr2h (140478921): DNA-directed RNA polymerases I, II, and III subunit RPABC3 [K03016]
- gtf2h1 (140493539): transcription initiation factor TFIIH subunit 1 [K03141]
- gtf2h2 (140483679): transcription initiation factor TFIIH subunit 2 [K03142]
- 140479496: transcription initiation factor TFIIH subunit 4 [K03144]
- pold3 (140481084): DNA polymerase delta subunit 3 [K03504]
- pold4 (140468504): DNA polymerase delta subunit 4 [K03505]
- pole4 (140494617): DNA polymerase epsilon subunit 4 [K03506; EC 2.7.7.7]
- rbx1 (140489221): E3 ubiquitin-protein ligase RBX1 [K03868; EC 2.3.2.32]
- pcna (140459638): proliferating cell nuclear antigen [K04802]
- ccnh (140483955): cyclin H [K06634]
- rpa1 (140491579): replication factor A1 [K07466]
- 140486086: cullin 4 [K10609]
- cul4b (140495931): cullin 4 [K10609]
- ddb1 (140493546): DNA damage-binding protein 1 [K10610]
- rpa3 (140480495): replication factor A3 [K10740]
- rfc1 (140475704): replication factor C subunit 1 [K10754]
- rfc4 (140478671): replication factor C subunit 2/4 [K10755]
- rfc2 (140491322): replication factor C subunit 2/4 [K10755]
- rfc3 (140481283): replication factor C subunit 3/5 [K10756]
- rfc5 (140487902): replication factor C subunit 3/5 [K10756]
- xpc (140483558): xeroderma pigmentosum group C-complementing protein [K10838]
- ercc6 (140484643): DNA excision repair protein ERCC-6 [K10841]
- mnat1 (140476182): CDK-activating kinase assembly factor MAT1 [K10842]
- ercc3 (140482490): DNA excision repair protein ERCC-3 [K10843; EC 5.6.2.4]
- ercc2 (140454654): DNA excision repair protein ERCC-2 [K10844; EC 5.6.2.3]
- gtf2h5 (140483129): TFIIH basal transcription factor complex TTD-A subunit [K10845]
- ercc5 (140481661): DNA excision repair protein ERCC-5 [K10846]
- xpa (140491605): DNA-repair protein complementing XP-A cells [K10847]
- ercc4 (140464696): DNA excision repair protein ERCC-4 [K10848; EC 3.1.-.-]
- uvssa (140480634): UV-stimulated scaffold protein A [K23720]
